# Phytohormone action > signalling peptides > NCRP (non-cysteine-rich-peptide) category > PIP/PIPL-peptide activity

Organism: Zea mays
Source: MapMan bin assignment (PLAZA 5.0)

Phytohormone action > signalling peptides > NCRP (non-cysteine-rich-peptide) category > PIP/PIPL-peptide activity > PIP/PIPL-precursor polypeptide (6):
- LOC103633022 (uncharacterized LOC103633022)
- LOC103641800 (uncharacterized LOC103641800)
- LOC103634952 (uncharacterized LOC103634952)
- Zm00001eb293270
- Zm00001eb020880
- LOC100275352 (uncharacterized LOC100275352)

Phytohormone action > signalling peptides > NCRP (non-cysteine-rich-peptide) category > PIP/PIPL-peptide activity > PIP/PIPL peptide receptor (RLK7) (1):
- Zm00001eb134290

Identifier: 11.10.1.1
Parent bin: Phytohormone action > signalling peptides > NCRP (non-cysteine-rich-peptide) category
Child terms with annotated genes: Phytohormone action > signalling peptides > NCRP (non-cysteine-rich-peptide) category > PIP/PIPL-peptide activity > PIP/PIPL-precursor polypeptide (6); Phytohormone action > signalling peptides > NCRP (non-cysteine-rich-peptide) category > PIP/PIPL-peptide activity > PIP/PIPL peptide receptor (RLK7) (1)
